# Protein processing in endoplasmic reticulum - Microcebus murinus (gray mouse lemur)
KEGG pathway mmur04141
Organism: Microcebus murinus (gray mouse lemur) (Eukaryotes > Animals > Mammals > Primates)
The steps and any description are KEGG's general ones. This genome's genes are matched to them by orthology.
Class: Genetic Information Processing > Folding, sorting and degradation

The endoplasmic reticulum (ER) is a subcellular organelle where proteins are folded with the help of lumenal chaperones. Newly synthesized peptides enter the ER via the sec61 pore and are glycosylated. Correctly folded proteins are packaged into transport vesicles that shuttle them to the Golgi complex. Misfolded proteins are retained within the ER lumen in complex with molecular chaperones. Proteins that are terminally misfolded bind to BiP and are directed toward degradation through the proteasome in a process called ER-associated degradation (ERAD). Accumulation of misfolded proteins in the ER causes ER stress and activates a signaling pathway called the unfolded protein response (UPR). In certain severe situations, however, the protective mechanisms activated by the UPR are not sufficient to restore normal ER function and cells die by apoptosis.

## Interactions and regulation (reference wiring, genes placed by orthology)
* SEC13 group (SEC13, SEC31A, SEC31B, 105858049 [SEC13]) binds SEC23A group (SEC23A, SEC23B, SEC24C, SEC24A, SEC24B, SEC24D, 105881817 [SEC23]) and SAR1B/SAR1A.
* PREB activates SAR1B/SAR1A.
* ERO1A/ERO1B activates P4HB group (P4HB, PDIA4, PDIA6, ERP29, TXNDC5, 105882998 [PDIA6], 105864018 [TXNDC5]).
* BCAP31 binds the complex of SSR1 group (SSR1, SSR2, SSR3, SSR4) + SEC61A1 group (SEC61A1, SEC61A2, SEC61B, SEC61G, 105885928 [SEC61A]).
* SVIP inhibits UBXN4 group (UBXN4, UBXN1, UBXN2A, UBXN6, UBXN8, NSFL1C) and NPLOC4.
* SVIP binds VCP.
* UBXN4 group binds VCP.
* NPLOC4 binds VCP and UFD1.
* EIF2AK3 phosphorylates EIF2S1.
* EIF2AK3 activates NFE2L2.
* EIF2S1 activates ATF4.
* ATF4 activates DDIT3 and PPP1R15A.
* PPP1R15A inhibits EIF2S1 by dephosphorylation.
* DDIT3 inhibits BCL2.
* NFE2L2 activates DDIT3.
* WFS1 inhibits ATF6/ATF6B.
* ATF6/ATF6B activates DDIT3.
* ERN1 activates TRAF2 and XBP1.
* TRAF2 activates MAP3K5.
* MAP3K5 activates MAP2K7.
* MAP2K7 activates MAPK8/MAPK10/MAPK9.
* XBP1 activates DDIT3.
* BCL2 inhibits BAX/BAK1.
* BAX/BAK1 activates CAPN1/105863767 [CAPN2].
* CAPN1/105863767 [CAPN2] activates 105862473 [CASP12].

## Genes
* LMAN1L (105854819): LOW QUALITY PROTEIN: protein ERGIC-53-like [K10081]
* 105854849: LOW QUALITY PROTEIN: heat shock cognate 71 kDa protein-like [K03283]
* SVIP (105854916): small VCP/p97-interacting protein [K14014]
* EDEM3 (105855261): ER degradation-enhancing alpha-mannosidase-like protein 3 isoform X2 [K10086]
* RAD23B (105855702): UV excision repair protein RAD23 homolog B [K10839]
* DNAJC5B (105855915): dnaJ homolog subfamily C member 5B [K09525]
* STUB1 (105856287): E3 ubiquitin-protein ligase CHIP isoform X1 [K09561; EC 2.3.2.27]
* 105856373: LOW QUALITY PROTEIN: protein ERGIC-53-like [K10080]
* ERO1B (105856492): ERO1-like protein beta isoform X1 [K10976; EC 1.8.4.-]
* MBTPS1 (105856630): membrane-bound transcription factor site-1 protease isoform X1 [K08653; EC 3.4.21.112]
* MAN1A1 (105857017): mannosyl-oligosaccharide 1,2-alpha-mannosidase IA [K01230; EC 3.2.1.113]
* MAP3K5 (105857227): mitogen-activated protein kinase kinase kinase 5 isoform X1 [K04426; EC 2.7.11.25]
* UBXN4 (105857621): UBX domain-containing protein 4 [K24348]
* DNAJB2 (105857667): dnaJ homolog subfamily B member 2 isoform X1 [K09508]
* 105858049: nucleoporin SEH1-like [K14004]
* ATF6B (105858143): cyclic AMP-dependent transcription factor ATF-6 beta isoform X1 [K09049]
* RNF5 (105858153): LOW QUALITY PROTEIN: E3 ubiquitin-protein ligase RNF5 [K10666; EC 2.3.2.27]
* 105858167: heat shock 70 kDa protein 1 [K03283]
* 105858168: heat shock 70 kDa protein 1-like [K03283]
* UBE2D4 (105858417): ubiquitin-conjugating enzyme E2 D4 isoform X1 [K06689; EC 2.3.2.23]
* ATF4 (105858535): cyclic AMP-dependent transcription factor ATF-4 [K04374]
* RBX1 (105858549): E3 ubiquitin-protein ligase RBX1 [K03868; EC 2.3.2.32]
* DERL1 (105859496): derlin-1 isoform X1 [K11519]
* HSP90AB1 (105859524): LOW QUALITY PROTEIN: heat shock protein HSP 90-beta [K04079]
* TUSC3 (105859677): tumor suppressor candidate 3 isoform X1 [K19478]
* 105860020: dnaJ homolog subfamily A member 1 [K09502]
* MAPK8 (105860097): mitogen-activated protein kinase 8 isoform X1 [K04440; EC 2.7.11.24]
* LMAN1 (105860631): protein ERGIC-53 [K10080]
* HSP90AA1 (105861065): heat shock protein HSP 90-alpha [K04079]
* HSPH1 (105861175): heat shock protein 105 kDa isoform X1 [K09485]
* BAK1 (105861442): bcl-2 homologous antagonist/killer isoform X1 [K14021]
* ERN1 (105861700): serine/threonine-protein kinase/endoribonuclease IRE1 isoform X1 [K08852; EC 2.7.11.1, 3.1.26.-]
* 105861829: UV excision repair protein RAD23 homolog B-like [K10839]
* WFS1 (105861836): wolframin isoform X1 [K14020]
* 105862473: caspase 12 [K04741; EC 3.4.22.-]
* UBE2D2 (105862491): ubiquitin-conjugating enzyme E2 D2 [K06689; EC 2.3.2.23]
* SIL1 (105862513): nucleotide exchange factor SIL1 [K14001]
* CRYAB (105862942): alpha-crystallin B chain [K09542]
* UGGT1 (105863173): UDP-glucose:glycoprotein glucosyltransferase 1 [K11718; EC 2.4.1.-]
* MAN1C1 (105863415): mannosyl-oligosaccharide 1,2-alpha-mannosidase IC [K01230; EC 3.2.1.113]
* UBE2J1 (105863616): ubiquitin-conjugating enzyme E2 J1 isoform X1 [K10578; EC 2.3.2.23]
* 105863767: calpain-2 [K03853; EC 3.4.22.53]
* BAG2 (105863853): BAG family molecular chaperone regulator 2 [K09556]
* 105864018: thioredoxin domain-containing protein 5 [K13984; EC 5.3.4.1]
* MAPK10 (105864291): mitogen-activated protein kinase 8/9/10 (c-Jun N-terminal kinase) [K04440; EC 2.7.11.24]
* DAD1 (105864738): dolichyl-diphosphooligosaccharide--protein glycosyltransferase subunit DAD1 [K12668]
* UBQLN2 (105864826): ubiquilin-2 [K04523]
* SEC61A1 (105864878): protein transport protein Sec61 subunit alpha-like [K10956]
* SEC63 (105864962): translocation protein SEC63 homolog [K09540]
* TXNDC5 (105865178): thioredoxin domain-containing protein 5 [K13984; EC 5.3.4.1]
* SSR1 (105865189): translocon-associated protein subunit alpha isoform X1 [K13249]
* PPP1R15A (105865590): protein phosphatase 1 regulatory subunit 15A [K14019]
* BAX (105865602): apoptosis regulator BAX isoform X2 [K02159]
* MAPK9 (105865754): mitogen-activated protein kinase 9 isoform X1 [K04440; EC 2.7.11.24]
* RPN2 (105865932): dolichyl-diphosphooligosaccharide--protein glycosyltransferase subunit 2 isoform X1 [K12667]
* NSFL1C (105866009): NSFL1 cofactor p47 isoform X1 [K14012]
* EDEM2 (105866031): ER degradation-enhancing alpha-mannosidase-like protein 2 [K10085]
* MAGT1 (105866157): magnesium transporter protein 1 isoform X1 [K19478]
* HERPUD1 (105866461): homocysteine-responsive endoplasmic reticulum-resident ubiquitin-like domain member 1 protein isoform X1 [K14027]
* AMFR (105866540): E3 ubiquitin-protein ligase AMFR [K10636; EC 2.3.2.36]
* SSR4 (105867307): translocon-associated protein subunit delta isoform X1 [K04571]
* BCAP31 (105867310): B-cell receptor-associated protein 31 [K14009]
* ERO1A (105867670): ERO1-like protein alpha [K10950; EC 1.8.4.-]
* SEL1L (105867912): protein sel-1 homolog 1 [K14026]
* DNAJB1 (105867917): dnaJ homolog subfamily B member 1 isoform X1 [K09507]
* RRBP1 (105868536): ribosome-binding protein 1 isoform X2 [K14000]
* SEC24C (105868875): protein transport protein Sec24C isoform X1 [K14007]
* SEC13 (105869064): protein SEC13 homolog isoform X1 [K14004]
* YOD1 (105869133): ubiquitin thioesterase OTU1 isoform X1 [K13719; EC 3.1.2.-]
* EDEM1 (105869403): LOW QUALITY PROTEIN: ER degradation-enhancing alpha-mannosidase-like protein 1 [K10084]
* MAN1A2 (105869842): mannosyl-oligosaccharide 1,2-alpha-mannosidase IB [K01230; EC 3.2.1.113]
* SKP1 (105869977): S-phase kinase-associated protein 1 [K03094]
* SEC24A (105869985): protein transport protein Sec24A isoform X1 [K14007]
* SAR1B (105869986): LOW QUALITY PROTEIN: GTP-binding protein SAR1b [K07953; EC 3.6.5.-]
* DNAJB12 (105870165): dnaJ homolog subfamily B member 12 isoform X1 [K09518]
* SAR1A (105870200): GTP-binding protein SAR1a isoform X1 [K07953; EC 3.6.5.-]
* UBE2D1 (105870282): ubiquitin-conjugating enzyme E2 D1 isoform X1 [K06689; EC 2.3.2.23]
* XBP1 (105870895): LOW QUALITY PROTEIN: X-box-binding protein 1 [K09027]
* RNF185 (105870952): E3 ubiquitin-protein ligase RNF185 [K10666; EC 2.3.2.27]
* PLAA (105871187): LOW QUALITY PROTEIN: phospholipase A-2-activating protein [K14018]
* SELENOS (105871287): selenoprotein S isoform X1 [K14025]
* SEC61A2 (105871989): protein transport protein Sec61 subunit alpha [K10956]
* OSTC (105872323): oligosaccharyltransferase complex subunit OSTC isoform X1 [K26501]
* SEC24B (105872339): LOW QUALITY PROTEIN: protein transport protein Sec24B [K14007]
* PDIA3 (105872529): protein disulfide-isomerase A3 [K08056; EC 5.3.4.1]
* SEC31A (105872602): LOW QUALITY PROTEIN: protein transport protein Sec31A [K14005]
* SEC23A (105872778): LOW QUALITY PROTEIN: protein transport protein Sec23A [K14006]
* DNAJC1 (105872915): dnaJ homolog subfamily C member 1 [K09521]
* UBQLN4 (105873143): ubiquilin-4 [K04523]
* SSR2 (105873149): translocon-associated protein subunit beta isoform X1 [K13250]
* KRTCAP2 (105873177): keratinocyte-associated protein 2 isoform X1 [K28202]
* CUL1 (105873323): cullin-1 [K03347]
* PDIA4 (105873328): protein disulfide-isomerase A4 isoform X1 [K09582; EC 5.3.4.1]
* HSPA6 (105873559): heat shock 70 kDa protein 6 [K03283]
* ATF6 (105873568): cyclic AMP-dependent transcription factor ATF-6 alpha [K09054]
* SEC31B (105873598): protein transport protein Sec31B isoform X1 [K14005]
* SEC61B (105873780): protein transport protein Sec61 subunit beta [K09481]
* STT3B (105873872): dolichyl-diphosphooligosaccharide--protein glycosyltransferase subunit STT3B isoform X1 [K07151; EC 2.4.99.18]
* 105873892: ubiquitin-conjugating enzyme E2 D [K06689; EC 2.3.2.23]
* UBXN6 (105873925): UBX domain-containing protein 6 [K14011]
* UGGT2 (105874152): UDP-glucose:glycoprotein glucosyltransferase 2 isoform X1 [K11718; EC 2.4.1.-]
* DNAJC3 (105874172): dnaJ homolog subfamily C member 3 [K09523]
* VCP (105874327): transitional endoplasmic reticulum ATPase [K13525]
* DNAJA1 (105874385): dnaJ homolog subfamily A member 1 [K09502]
* TRAM1 (105874693): translocating chain-associated membrane protein 1 [K14010]
* MAPK10 (105874790): mitogen-activated protein kinase 10 isoform X1 [K04440; EC 2.7.11.24]
* UBE2D3 (105874813): ubiquitin-conjugating enzyme E2 D3 isoform X1 [K06689; EC 2.3.2.23]
* HSPA5 (105875192): 78 kDa glucose-regulated protein [K09490; EC 5.6.1.10]
* HSP90B1 (105875581): endoplasmin [K09487]
* CKAP4 (105875610): cytoskeleton-associated protein 4 [K13999]
* DNAJC5 (105875763): dnaJ homolog subfamily C member 5 [K09525]
* HYOU1 (105876026): hypoxia up-regulated protein 1 isoform X1 [K09486]
* DNAJA2 (105876213): dnaJ homolog subfamily A member 2 [K09503]
* ATXN3 (105876271): ataxin-3 isoform X1 [K11863; EC 3.4.22.-]
* EIF2AK3 (105876638): eukaryotic translation initiation factor 2-alpha kinase 3 [K08860; EC 2.7.11.1]
* 105876665: dolichyl-diphosphooligosaccharide---protein glycosyltransferase subunit 1 (ribophorin I) [K12666]
* BCL2 (105876728): apoptosis regulator Bcl-2 [K02161]
* HSPBP1 (105877199): hsp70-binding protein 1 isoform X1 [K09562]
* SEC61G (105877220): protein transport protein Sec61 subunit gamma [K07342]
* 105877546: calreticulin-like isoform X1 [K08057]
* UBE2J2 (105877639): ubiquitin-conjugating enzyme E2 J2 isoform X1 [K04554; EC 2.3.2.23]
* UFD1 (105877739): ubiquitin fusion degradation protein 1 homolog [K14016]
* DERL3 (105877818): derlin-3 isoform X1 [K13989]
* DDIT3 (105877984): DNA damage-inducible transcript 3 protein [K04452]
* OS9 (105877994): protein OS-9 isoform X3 [K10088]
* ERLEC1 (105878412): endoplasmic reticulum lectin 1 isoform X1 [K14008]
* SYVN1 (105878510): E3 ubiquitin-protein ligase synoviolin [K10601; EC 2.3.2.27]
* CAPN1 (105878513): calpain-1 catalytic subunit [K01367; EC 3.4.22.52]
* UBXN1 (105878588): UBX domain-containing protein 1 isoform X1 [K24348]
* GANAB (105878594): neutral alpha-glucosidase AB isoform X1 [K05546; EC 3.2.1.207]
* TMEM258 (105878625): transmembrane protein 258 [K26502]
* ERP29 (105878682): endoplasmic reticulum resident protein 29 isoform X1 [K09586]
* PDIA6 (105879030): LOW QUALITY PROTEIN: protein disulfide-isomerase A6 [K09584; EC 5.3.4.1]
* CRYAA (105879115): alpha-crystallin A chain isoform X1 [K09541]
* 105879130: LOW QUALITY PROTEIN: dnaJ homolog subfamily B member 11-like [K09517]
* UBE2G1 (105879155): ubiquitin-conjugating enzyme E2 G1 [K10575; EC 2.3.2.23]
* SEC62 (105879186): translocation protein SEC62 [K12275]
* DERL2 (105879245): derlin-2 isoform X1 [K13989]
* TRAM1L1 (105879493): translocating chain-associated membrane protein 1-like 1 [K14010]
* UBQLN1 (105879515): ubiquilin-1 isoform X1 [K04523]
* SEC23B (105879629): LOW QUALITY PROTEIN: protein transport protein Sec23B [K14006]
* UBE2G2 (105879653): ubiquitin-conjugating enzyme E2 G2 isoform X1 [K04555; EC 2.3.2.23]
* SEL1L2 (105880075): protein sel-1 homolog 2 isoform X1 [K14026]
* EIF2S1 (105880242): LOW QUALITY PROTEIN: eukaryotic translation initiation factor 2 subunit 1 [K03237]
* 105881053: ubiquitin-conjugating enzyme E2 D [K06689; EC 2.3.2.23]
* STT3A (105881610): dolichyl-diphosphooligosaccharide--protein glycosyltransferase subunit STT3A [K07151; EC 2.4.99.18]
* 105881817: protein transport protein Sec23B [K14006]
* UBXN8 (105882049): UBX domain-containing protein 8 isoform X1 [K24351]
* MAN1B1 (105882249): LOW QUALITY PROTEIN: endoplasmic reticulum mannosyl-oligosaccharide 1,2-alpha-mannosidase [K23741; EC 3.2.1.209]
* TRAF2 (105882282): TNF receptor-associated factor 2 isoform X1 [K03173; EC 2.3.2.27]
* MBTPS2 (105882360): membrane-bound transcription factor site-2 protease [K07765; EC 3.4.24.85]
* FBXO6 (105882721): F-box only protein 6 [K10100]
* FBXO2 (105882723): F-box only protein 2 [K10099]
* RPN1 (105882985): dolichyl-diphosphooligosaccharide---protein glycosyltransferase subunit 1 (ribophorin I) [K12666]
* DNAJC10 (105882997): dnaJ homolog subfamily C member 10 [K09530; EC 1.8.4.-]
* 105882998: LOW QUALITY PROTEIN: protein disulfide-isomerase A6-like [K09584; EC 5.3.4.1]
* NFE2L2 (105883030): nuclear factor erythroid 2-related factor 2 isoform X1 [K05638]
* NGLY1 (105883217): peptide-N(4)-(N-acetyl-beta- glucosaminyl)asparagine amidase isoform X1 [K01456; EC 3.5.1.52]
* SEC24D (105883324): protein transport protein Sec24D [K14007]
* UBQLN3 (105883483): ubiquilin-3 [K04523]
* SSR3 (105883643): translocon-associated protein subunit gamma [K13251]
* LMAN2 (105883823): vesicular integral-membrane protein VIP36 [K10082]
* DDOST (105883988): dolichyl-diphosphooligosaccharide--protein glycosyltransferase 48 kDa subunit [K12670]
* UBXN2A (105884330): UBX domain-containing protein 2A isoform X1 [K24349]
* PREB (105884393): prolactin regulatory element-binding protein isoform X1 [K14003]
* DNAJC5G (105884404): dnaJ homolog subfamily C member 5G isoform X1 [K09525]
* MOGS (105884584): mannosyl-oligosaccharide glucosidase [K01228; EC 3.2.1.106]
* P4HB (105884953): protein disulfide-isomerase [K09580; EC 5.3.4.1]
* NPLOC4 (105884966): nuclear protein localization protein 4 homolog [K14015]
* DNAJB11 (105885064): dnaJ homolog subfamily B member 11 isoform X1 [K09517]
* HSPA8 (105885170): heat shock cognate 71 kDa protein [K03283]
* CANX (105885203): calnexin isoform X1 [K08054]
* CALR (105885495): calreticulin [K08057]
* RAD23A (105885497): UV excision repair protein RAD23 homolog A isoform X1 [K10839]
* PRKCSH (105885560): glucosidase 2 subunit beta isoform X1 [K08288]
* MAP2K7 (105885655): dual specificity mitogen-activated protein kinase kinase 7 isoform X1 [K04431; EC 2.7.12.2]
* HSPA4L (105885821): heat shock 70 kDa protein 4L isoform X1 [K09485]
* MARCHF6 (105885853): E3 ubiquitin-protein ligase MARCH6 isoform X2 [K10661; EC 2.3.2.27]
* 105885928: protein transport protein Sec61 subunit alpha-like [K10956]
* UBE4B (105886029): LOW QUALITY PROTEIN: ubiquitin conjugation factor E4 B [K10597; EC 2.3.2.27]

## Compounds on the reference map, across all species
Calcium cation; (Glc)3 (GlcNAc)2 (Man)9 (Asn)1; (Glc)1 (GlcNAc)2 (Man)9 (Asn)1; (GlcNAc)2 (Man)9 (Asn)1; (GlcNAc)2 (Man)5 (Asn)1; (GlcNAc)2 (Man)8 (Asn)1

## Related pathways
* N-Glycan biosynthesis; Proteasome; Protein export; Apoptosis; Type II diabetes mellitus; Alzheimer disease; Parkinson disease; Prion disease
